Heme biosynthesis in Pseudidiomarina andamanensis W-5T

Genome GCF_009734345.1 (Gammaproteobacteria); 12 of 14 orthologous groups present.

- GlnS, Glutamyl-tRNA synthetase (COG0008; EC 6.1.1.17): D3795_RS01880 (WP_156265903.1, 469 aa), D3795_RS04085 (WP_156268952.1, 553 aa), D3795_RS06755 (WP_156267311.1, 290 aa)
  tRNA(Glu) + L-glutamate + ATP = L-glutamyl-tRNA(Glu) + AMP + diphosphate
- HemA, Glutamyl-tRNA reductase (COG0373; EC 1.2.1.70): D3795_RS01340 (WP_156265815.1, 416 aa)
  (S)-4-amino-5-oxopentanoate + tRNA(Glu) + NADP(+) = L-glutamyl-tRNA(Glu) + NADPH + H(+)
- HemL, Glutamate-1-semialdehyde aminotransferase (COG0001; EC 5.4.3.8): D3795_RS06725 (WP_156267303.1, 427 aa)
  (S)-4-amino-5-oxopentanoate = 5-aminolevulinate
- HemB, Delta-aminolevulinic acid dehydratase (porphobilinogen synthase) (COG0113; EC 4.2.1.24): D3795_RS07355 (WP_156267514.1, 333 aa)
  2 5-aminolevulinate = porphobilinogen + 2 H2O + H(+)
- HemC, Porphobilinogen deaminase (COG0181; EC 2.5.1.61): D3795_RS08365 (WP_156267853.1, 313 aa)
  4 porphobilinogen + H2O = hydroxymethylbilane + 4 NH4(+)
- HemD, Uroporphyrinogen-III synthase (COG1587; EC 4.2.1.75): D3795_RS08370 (WP_156267855.1, 257 aa)
  hydroxymethylbilane = uroporphyrinogen III + H2O
- HemE, Uroporphyrinogen-III decarboxylase (COG0407; EC 4.1.1.37): D3795_RS07070 (WP_156267411.1, 358 aa)
  uroporphyrinogen III + 4 H(+) = coproporphyrinogen III + 4 CO2
- HemF, Coproporphyrinogen III oxidase, oxygen-dependent (COG0408; EC 1.3.3.3): D3795_RS09160 (WP_156268128.1, 305 aa)
  coproporphyrinogen III + O2 + 2 H(+) = protoporphyrinogen IX + 2 CO2 + 2 H2O
- HemN, Coproporphyrinogen III oxidase, SAM-dependent (COG0635; EC 1.3.98.3): D3795_RS05395 (WP_156266895.1, 380 aa), D3795_RS08205 (WP_156267793.1, 459 aa)
  coproporphyrinogen III + 2 S-adenosyl-L-methionine = protoporphyrinogen IX + 2 5'-deoxyadenosine + 2 L-methionine + 2 CO2
- FldA, Protoporphyrinogen IX dehydrogenase (menaquionone) (COG0716; EC 1.3.5.3): D3795_RS00750 (WP_156265718.1, 177 aa), D3795_RS04075 (WP_156266483.1, 174 aa)
  protoporphyrinogen IX + 3 a quinone = protoporphyrin IX + 3 a quinol
- HemJ, Protoporphyrinogen oxidase HemJ (COG1981; EC 1.3.99.-): D3795_RS06715 (WP_156267299.1, 141 aa)
- HemH, Protoheme ferro-lyase (ferrochelatase) (COG0276; EC 4.99.1.1): D3795_RS03950 (WP_156266443.1, 360 aa)
Not found in this genome: HemY (COG1232), CysG2 (COG1648)
